AGORA2 Lachnospiraceae nov ERR1022277: Alanine and aspartate metabolism
Organism: Lachnospiraceae nov ERR1022277
8 reactions and 10 genes.
Reactions are grouped by the subsystem they have in other AGORA2 strains.

reaction | equation | compartment | EC | gene rule | PMID
Alanine glyoxylate aminotransferase (irreversible) | L-alanine + glyoxylate => Glycine + Pyruvate | cytoplasm | 2.6.1.44 | ERR1022277.contigs.RAST.CDS.2729 and unknown gene | -
Alanine Racemase | L-alanine <=> D-alanine | cytoplasm | 5.1.1.1 | ERR1022277.contigs.RAST.CDS.1128 | -
D-alanine--D-alanine ligase (EC 6.3.2.4) | 2 D-alanine + ATP => ADP + D-Alanyl-D-alanine + H+ + phosphate | cytoplasm | 6.3.2.4 | - | -
Argininosuccinate Synthase | L-aspartate + ATP + L-citrulline => AMP + N(omega)-(L-Arginino)succinate + H+ + Diphosphate | cytoplasm | 6.3.4.5 | ERR1022277.contigs.RAST.CDS.2749 | -
Argininosuccinate Lyase | N(omega)-(L-Arginino)succinate <=> L-arginine + Fumarate | cytoplasm | 4.3.2.1 | ERR1022277.contigs.RAST.CDS.2455 | -
Asparagine Synthase (Glutamine-Hydrolysing) | L-aspartate + ATP + L-glutamine + H2O => AMP + L-asparagine + L-glutamate + H+ + Diphosphate | cytoplasm | 6.3.5.4 | ERR1022277.contigs.RAST.CDS.1921 or ERR1022277.contigs.RAST.CDS.2120 | -
Aspartate Transaminase | 2-Oxoglutarate + L-aspartate <=> L-glutamate + Oxaloacetate | cytoplasm | 2.6.1.1 | ERR1022277.contigs.RAST.CDS.1036 or ERR1022277.contigs.RAST.CDS.1042 or ERR1022277.contigs.RAST.CDS.1378 | -
asparagine synthetase | L-aspartate + ATP + Ammonium => AMP + L-asparagine + H+ + Diphosphate | cytoplasm | 6.3.1.1 | ERR1022277.contigs.RAST.CDS.1007 | -